# Cell wall organisation > hemicellulose > xyloglucan

Organism: Dioscorea dumetorum
Source: MapMan bin assignment (PLAZA 5.0)

Cell wall organisation > hemicellulose > xyloglucan > biosynthesis (23):
- DDU506G0007
- DDU170G0008
- DDU273G0160
- DDU544G0092
- DDU407G0287
- DDU496G0007
- DDU845G0020
- DDU914G0041
- DDU739G0303
- DDU681G0066
- DDU556G1027
- DDU222G0009
- DDU500G0056
- DDU422G0014
- DDU693G0360
- DDU637G0056
- DDU565G0427
- DDU502G0020
- DDU256G0039
- DDU205G0036
- DDU430G0132
- DDU765G0010
- DDU544G0035

Cell wall organisation > hemicellulose > xyloglucan > modification and degradation (10):
DDU272G0416, DDU274G0341, DDU407G0340, DDU469G0067, DDU473G0034, DDU556G0053, DDU556G0831, DDU556G1045, DDU660G0005, DDU867G0014

Identifier: 21.2.1
Parent bin: Cell wall organisation > hemicellulose
Child terms with annotated genes: Cell wall organisation > hemicellulose > xyloglucan > biosynthesis (23); Cell wall organisation > hemicellulose > xyloglucan > modification and degradation (10)
